Flagellar assembly - Arachidicoccus terrestris
KEGG pathway atee02040
Organism: Arachidicoccus terrestris (Prokaryotes > Bacteria > Bacteroidota > Arachidicoccus)
The steps and any description are KEGG's general ones. This genome's genes are matched to them by orthology.
Class: Cellular Processes > Cell motility

Genes
* K9M52_15710: RNA polymerase sigma factor RpoD/SigA [K03086]
* rpoN (K9M52_06015): RNA polymerase factor sigma-54 [K03092]
